Organism: Imshaugia aleurites. Proteins placed by automatic annotation (unreviewed entries).

Sub-pathway: S-adenosyl-L-methionine from L-methionine
Step 1 of 1: methionine adenosyltransferase (EC 2.5.1.6). Genes: SAM2 (IMSHALPRED_008487, A0A8H3EMD7)
  L-methionine + ATP + H2O = S-adenosyl-L-methionine + phosphate + diphosphate [RHEA:21080]

Not placed at a step:
Other members. Genes: IMSHALPRED_002397 (A0A8H3EZ72)

Pathway: S-adenosyl-L-methionine biosynthesis (amino-acid biosynthesis) in Imshaugia aleurites.
